D-ribose degradation in Chlamydomonas reinhardtii

Class: Carbohydrate metabolism. Proteins placed by automatic annotation (unreviewed entries).

Sub-pathway: D-ribose 5-phosphate from beta-D-ribopyranose
Step 2 of 2: ribokinase (EC 2.7.1.15). Genes: CHLRE_12g531150v5 (A0A2K3D4U7), CHLRE_10g424500v5 (A0A2K3D9E8)
  D-ribose + ATP = D-ribose 5-phosphate + ADP + H(+) [RHEA:13697]
